Lipoprotein biosynthesis (signal peptide cleavage) in Echinicola vietnamensis DSM 17526

Class: Protein modification. Proteins placed by automatic annotation (unreviewed entries).

Other members. Genes: lspA (Echvi_0912, L0FX11)
